Trehalose biosynthesis in Pseudomonas viridiflava ICMP 13104

Class: Glycan biosynthesis. Proteins placed by automatic annotation (unreviewed entries).

Other members. Genes: AO067_12165 (A0A0W0HI32)
